Organism: Oryza sativa ssp. japonica
Source: MapMan bin assignment (PLAZA 5.0)

Genes assigned to this bin (1):
- LOC4336358 (general transcription factor IIH subunit 2)

MapMan bin: RNA biosynthesis > RNA polymerase II-dependent transcription > transcription initiation > TFIIh basal transcription factor complex > core module > component SSL1
Identifier: 15.3.3.5.1.2
Parent bin: RNA biosynthesis > RNA polymerase II-dependent transcription > transcription initiation > TFIIh basal transcription factor complex > core module
